# Peptidoglycan biosynthesis - Arcobacter suis
KEGG pathway asui00550
Organism: Arcobacter suis (Prokaryotes > Bacteria > Campylobacterota > Arcobacter)
Derived from the reference map by orthology, which does not show that the pathway is active here.
Class: Metabolism > Glycan biosynthesis and metabolism

## Reactions
- UDP-N-acetyl-alpha-D-glucosamine => UDP-N-acetyl-3-(1-carboxyvinyl)-D-glucosamine. Phosphoenolpyruvate + UDP-N-acetyl-alpha-D-glucosamine <=> UDP-N-acetyl-3-(1-carboxyvinyl)-D-glucosamine + Orthophosphate (R00660, EC 2.5.1.7). Catalysed by UDP-N-acetylglucosamine 1-carboxyvinyltransferase: murA (ASUIS_2114).
- UDP-N-acetyl-3-(1-carboxyvinyl)-D-glucosamine => UDP-N-acetylmuramate. UDP-N-acetylmuramate + NAD+ <=> UDP-N-acetyl-3-(1-carboxyvinyl)-D-glucosamine + NADH + H+ (R03191, EC 1.3.1.98). Catalysed by UDP-N-acetylmuramate dehydrogenase: murB (ASUIS_2480).
- UDP-N-acetylmuramate => UDP-N-acetylmuramoyl-L-alanine. ATP + UDP-N-acetylmuramate + L-Alanine <=> ADP + Orthophosphate + UDP-N-acetylmuramoyl-L-alanine (R03193, EC 6.3.2.8). Catalysed by UDP-N-acetylmuramate--alanine ligase: murC (ASUIS_0307).
- UDP-N-acetylmuramoyl-L-alanine => UDP-N-acetylmuramoyl-L-alanyl-D-glutamate. ATP + UDP-N-acetylmuramoyl-L-alanine + D-Glutamate <=> ADP + Orthophosphate + UDP-N-acetylmuramoyl-L-alanyl-D-glutamate (R02783, EC 6.3.2.9). Catalysed by UDP-N-acetylmuramoylalanine--D-glutamate ligase: murD (ASUIS_2243).
- UDP-N-acetylmuramoyl-L-alanyl-gamma-D-glutamyl-L-lysine + D-Alanyl-D-alanine => UDPMurNAc(oyl-L-Ala-D-gamma-Glu-L-Lys-D-Ala-D-Ala). ATP + UDP-N-acetylmuramoyl-L-alanyl-gamma-D-glutamyl-L-lysine + D-Alanyl-D-alanine <=> ADP + Orthophosphate + UDPMurNAc(oyl-L-Ala-D-gamma-Glu-L-Lys-D-Ala-D-Ala) (R04573, EC 6.3.2.10). Catalysed by UDP-N-acetylmuramoyl-tripeptide--D-alanyl-D-alanine ligase: murF (ASUIS_0874).
- UDPMurNAc(oyl-L-Ala-D-gamma-Glu-L-Lys-D-Ala-D-Ala) + di-trans,poly-cis-Undecaprenyl phosphate => MurAc(oyl-L-Ala-D-gamma-Glu-L-Lys-D-Ala-D-Ala)-diphospho-undecaprenol. UDPMurNAc(oyl-L-Ala-D-gamma-Glu-L-Lys-D-Ala-D-Ala) + di-trans,poly-cis-Undecaprenyl phosphate <=> UMP + MurAc(oyl-L-Ala-D-gamma-Glu-L-Lys-D-Ala-D-Ala)-diphospho-undecaprenol (R05629, EC 2.7.8.13). Catalysed by phospho-N-acetylmuramoyl-pentapeptide-transferase: mraY (ASUIS_2244).
- MurAc(oyl-L-Ala-D-gamma-Glu-L-Lys-D-Ala-D-Ala)-diphospho-undecaprenol => Undecaprenyl-diphospho-N-acetylmuramoyl-(N-acetylglucosamine)-L-alanyl-gamma-D-glutamyl-L-lysyl-D-alanyl-D-alanine. MurAc(oyl-L-Ala-D-gamma-Glu-L-Lys-D-Ala-D-Ala)-diphospho-undecaprenol + UDP-N-acetyl-alpha-D-glucosamine <=> Undecaprenyl-diphospho-N-acetylmuramoyl-(N-acetylglucosamine)-L-alanyl-gamma-D-glutamyl-L-lysyl-D-alanyl-D-alanine + UDP (R05662, EC 2.4.1.227). Catalysed by UDP-N-acetylglucosamine--N-acetylmuramyl-(pentapeptide) pyrophosphoryl-undecaprenol N-acetylglucosamine transferase: murG (ASUIS_2254).
- UDP-N-acetylmuramoyl-L-alanyl-D-glutamate => UDP-N-acetylmuramoyl-L-alanyl-gamma-D-glutamyl-meso-2,6-diaminopimelate. ATP + UDP-N-acetylmuramoyl-L-alanyl-D-glutamate + meso-2,6-Diaminoheptanedioate <=> ADP + Orthophosphate + UDP-N-acetylmuramoyl-L-alanyl-gamma-D-glutamyl-meso-2,6-diaminopimelate (R02788, EC 6.3.2.13). Catalysed by UDP-N-acetylmuramoyl-L-alanyl-D-glutamate--2,6-diaminopimelate ligase: murE (ASUIS_0634).
- UDP-N-acetylmuramoyl-L-alanyl-gamma-D-glutamyl-meso-2,6-diaminopimelate + D-Alanyl-D-alanine => UDP-N-acetylmuramoyl-L-alanyl-D-glutamyl-6-carboxy-L-lysyl-D-alanyl-D-alanine. ATP + UDP-N-acetylmuramoyl-L-alanyl-gamma-D-glutamyl-meso-2,6-diaminopimelate + D-Alanyl-D-alanine <=> ADP + Orthophosphate + UDP-N-acetylmuramoyl-L-alanyl-D-glutamyl-6-carboxy-L-lysyl-D-alanyl-D-alanine (R04617, EC 6.3.2.10). Catalysed by UDP-N-acetylmuramoyl-tripeptide--D-alanyl-D-alanine ligase: murF.
- UDP-N-acetylmuramoyl-L-alanyl-D-glutamyl-6-carboxy-L-lysyl-D-alanyl-D-alanine + di-trans,poly-cis-Undecaprenyl phosphate => Undecaprenyl-diphospho-N-acetylmuramoyl-L-alanyl-D-glutamyl-meso-2,6-diaminopimeloyl-D-alanyl-D-alanine. UDP-N-acetylmuramoyl-L-alanyl-D-glutamyl-6-carboxy-L-lysyl-D-alanyl-D-alanine + di-trans,poly-cis-Undecaprenyl phosphate <=> UMP + Undecaprenyl-diphospho-N-acetylmuramoyl-L-alanyl-D-glutamyl-meso-2,6-diaminopimeloyl-D-alanyl-D-alanine (R05630, EC 2.7.8.13). Catalysed by phospho-N-acetylmuramoyl-pentapeptide-transferase: mraY.
- Undecaprenyl-diphospho-N-acetylmuramoyl-L-alanyl-D-glutamyl-meso-2,6-diaminopimeloyl-D-alanyl-D-alanine => Undecaprenyl-diphospho-N-acetylmuramoyl-(N-acetylglucosamine)-L-alanyl-D-glutamyl-meso-2,6-diaminopimeloyl-D-alanyl-D-alanine. Undecaprenyl-diphospho-N-acetylmuramoyl-L-alanyl-D-glutamyl-meso-2,6-diaminopimeloyl-D-alanyl-D-alanine + UDP-N-acetyl-alpha-D-glucosamine <=> Undecaprenyl-diphospho-N-acetylmuramoyl-(N-acetylglucosamine)-L-alanyl-D-glutamyl-meso-2,6-diaminopimeloyl-D-alanyl-D-alanine + UDP (R05032, EC 2.4.1.227). Catalysed by UDP-N-acetylglucosamine--N-acetylmuramyl-(pentapeptide) pyrophosphoryl-undecaprenol N-acetylglucosamine transferase: murG.
- UDP-N-acetyl-3-(1-carboxyvinyl)-D-glucosamine => UDP-N-acetylmuramate. UDP-N-acetylmuramate + NADP+ <=> UDP-N-acetyl-3-(1-carboxyvinyl)-D-glucosamine + NADPH + H+ (R03192, EC 1.3.1.98). Catalysed by UDP-N-acetylmuramate dehydrogenase: murB.
- D-Alanine <=> D-Alanyl-D-alanine. ATP + 2 D-Alanine <=> ADP + Orthophosphate + D-Alanyl-D-alanine (R01150, EC 6.3.2.4). Catalysed by D-alanine-D-alanine ligase: ddlA (ASUIS_0872).
- di-trans,poly-cis-Undecaprenol => di-trans,poly-cis-Undecaprenyl phosphate. ATP + di-trans,poly-cis-Undecaprenol <=> ADP + di-trans,poly-cis-Undecaprenyl phosphate (R05626, EC 2.7.1.66). Catalysed by undecaprenol kinase: dgkA1 (ASUIS_1006).
- trans,trans-Farnesyl diphosphate => di-trans,poly-cis-Undecaprenyl diphosphate. trans,trans-Farnesyl diphosphate + 8 Isopentenyl diphosphate <=> di-trans,poly-cis-Undecaprenyl diphosphate + 8 Diphosphate (R06447, EC 2.5.1.31). Catalysed by undecaprenyl diphosphate synthase: ispU (ASUIS_2444).
- di-trans,poly-cis-Undecaprenyl diphosphate => di-trans,poly-cis-Undecaprenyl phosphate. di-trans,poly-cis-Undecaprenyl diphosphate + H2O <=> di-trans,poly-cis-Undecaprenyl phosphate + Orthophosphate (R05627, EC 3.6.1.27). Catalysed by undecaprenyl-diphosphatase: bacA (ASUIS_2253).

## Other genes on the map
- pbpA (ASUIS_2247): penicillin-binding protein 1A [K05366; EC 2.4.99.28, 3.4.16.4]
- mrdA (ASUIS_1557): penicillin-binding protein 2 [K05515; EC 3.4.16.4]
- ftsI (ASUIS_2256): cell division protein FtsI / penicillin-binding protein [K03587; EC 3.4.16.4]
- ASUIS_1850: D-alanyl-D-alanine carboxypeptidase, peptidase S11 family [K07258; EC 3.4.16.4]
